L-arginine biosynthesis in Streptococcus milleri

Class: Amino-acid biosynthesis. Proteins placed by automatic annotation (unreviewed entries).

Sub-pathway: carbamoyl phosphate from bicarbonate
Step 1 of 1: carbamoyl-phosphate synthase (glutamine-hydrolyzing) (EC 6.3.5.5). Genes: carA (NCTC11063_01033, A0A380L3Y5)
  hydrogencarbonate + L-glutamine + 2 ATP + H2O = carbamoyl phosphate + L-glutamate + 2 ADP + phosphate + 2 H(+) [RHEA:18633]
  L-glutamine + H2O = L-glutamate + NH4(+) [RHEA:15889]
Step 1 of 1: carbamoyl-phosphate synthase (glutamine-hydrolyzing) (EC 6.3.5.5); carbamoyl-phosphate synthase (ammonia) (EC 6.3.4.16). Genes: carB (NCTC11063_01032, A0A380L5V6)
  hydrogencarbonate + L-glutamine + 2 ATP + H2O = carbamoyl phosphate + L-glutamate + 2 ADP + phosphate + 2 H(+) [RHEA:18633]
  hydrogencarbonate + NH4(+) + 2 ATP = carbamoyl phosphate + 2 ADP + phosphate + 2 H(+) [RHEA:18029]

Not placed at a step:
Other members. Genes: arcR (NCTC11063_00581, A0A380L1X4), argR (NCTC11063_01822, A0A380L4K9), ahrC (NCTC11063_01357, A0A380L5L6)
